Pathway: Polycyclic aromatic hydrocarbon degradation - Paraburkholderia phenoliruptrix
KEGG pathway bpx00624
Organism: Paraburkholderia phenoliruptrix (Prokaryotes > Bacteria > Betaproteobacteria > Paraburkholderia)
Derived from the reference map by orthology, which does not show that the pathway is active here.
Class: Metabolism > Xenobiotics biodegradation and metabolism

## Reactions
  Phthalate => cis-4,5-Dihydroxycyclohexa-1(6),2-diene-1,2-dicarboxylate. Phthalate + Oxygen + NADH + H+ <=> cis-4,5-Dihydroxycyclohexa-1(6),2-diene-1,2-dicarboxylate + NAD+ (R03630, EC 1.14.12.7). Catalysed by phthalate 4,5-dioxygenase: BUPH_02685, BUPH_00622.
  3,4-Dihydroxybenzoate => 3-Carboxy-cis,cis-muconate. 3,4-Dihydroxybenzoate + Oxygen <=> 3-Carboxy-cis,cis-muconate (R01631, EC 1.13.11.3). Catalysed by protocatechuate 3,4-dioxygenase, alpha subunit: BUPH_01606; protocatechuate 3,4-dioxygenase, beta subunit: BUPH_01607.
  3,4-Dihydroxybenzoate => 4-Carboxy-2-hydroxymuconate semialdehyde. 3,4-Dihydroxybenzoate + Oxygen <=> 4-Carboxy-2-hydroxymuconate semialdehyde (R01632, EC 1.13.11.8). Catalysed by protocatechuate 4,5-dioxygenase, alpha chain: ligA (BUPH_06639); protocatechuate 4,5-dioxygenase, beta chain: BUPH_02687.
  Fluorene => Fluoren-9-ol. Fluorene + Oxygen + NADH + H+ <=> Fluoren-9-ol + NAD+ + H2O (R05422, EC 1.14.12.12, 1.14.12.-). Catalysed by naphthalene 1,2-dioxygenase ferredoxin component: BUPH_04468; naphthalene 1,2-dioxygenase ferredoxin reductase component: BUPH_04465.
  Fluorene => (+)-(3S,4R)-cis-3,4-Dihydroxy-3,4-dihydrofluorene. Fluorene + Oxygen + NADH + H+ <=> (+)-(3S,4R)-cis-3,4-Dihydroxy-3,4-dihydrofluorene + NAD+ (R05423, EC 1.14.12.12). Catalysed by naphthalene 1,2-dioxygenase ferredoxin component: BUPH_04468; naphthalene 1,2-dioxygenase ferredoxin reductase component: BUPH_04465.
  Anthracene => Anthracene-cis-1,2-dihydrodiol. Anthracene + Oxygen + NADH + H+ <=> Anthracene-cis-1,2-dihydrodiol + NAD+ (R07704, EC 1.14.12.12). Catalysed by naphthalene 1,2-dioxygenase ferredoxin component: BUPH_04468; naphthalene 1,2-dioxygenase ferredoxin reductase component: BUPH_04465.
  Benzo[a]pyrene => Benzo[a]pyrene-cis-9,10-dihydrodiol. Benzo[a]pyrene + Oxygen + NADH + H+ <=> Benzo[a]pyrene-cis-9,10-dihydrodiol + NAD+ (R09159, EC 1.14.12.12). Catalysed by naphthalene 1,2-dioxygenase ferredoxin component: BUPH_04468; naphthalene 1,2-dioxygenase ferredoxin reductase component: BUPH_04465.
